Pyruvate fermentation to lactate in Hypsibius exemplaris

Class: Fermentation. Proteins placed by automatic annotation (unreviewed entries).

Sub-pathway: (S)-lactate from pyruvate
Step 1 of 1: L-lactate dehydrogenase (EC 1.1.1.27). Genes: BV898_08862 (A0A1W0WPC5)
  (S)-lactate + NAD(+) = pyruvate + NADH + H(+) [RHEA:23444]
